Pathway: Folate biosynthesis - Psychrobacter alimentarius
KEGG pathway pali00790
Organism: Psychrobacter alimentarius (Prokaryotes > Bacteria > other Gammaproteobacteria > Psychrobacter)
Genes are placed on KEGG's reference pathway by orthology. The organism may not use every step.
Class: Metabolism > Metabolism of cofactors and vitamins

[PreQ1 biosynthesis, GTP => 7-Aminomethyl-7-deazaguanine (module M00988, complete in this genome)]
1. GTP => Formamidopyrimidine nucleoside triphosphate. GTP + H2O <=> Formamidopyrimidine nucleoside triphosphate (R00428, EC 3.5.4.16). Catalysed by GTP cyclohydrolase IA: A3K91_1425.
2. Formamidopyrimidine nucleoside triphosphate => 2,5-Diaminopyrimidine nucleoside triphosphate. Formamidopyrimidine nucleoside triphosphate + H2O <=> 2,5-Diaminopyrimidine nucleoside triphosphate + Formate (R05046, EC 3.5.4.16). Catalysed by GTP cyclohydrolase IA: A3K91_1425.
3. 2,5-Diaminopyrimidine nucleoside triphosphate <=> 2,5-Diamino-6-(5'-triphosphoryl-3',4'-trihydroxy-2'-oxopentyl)-amino-4-oxopyrimidine (R05048, EC 3.5.4.16). Catalysed by GTP cyclohydrolase IA: A3K91_1425.
4. 2,5-Diamino-6-(5'-triphosphoryl-3',4'-trihydroxy-2'-oxopentyl)-amino-4-oxopyrimidine => 7,8-Dihydroneopterin 3'-triphosphate. 7,8-Dihydroneopterin 3'-triphosphate + H2O <=> 2,5-Diamino-6-(5'-triphosphoryl-3',4'-trihydroxy-2'-oxopentyl)-amino-4-oxopyrimidine (R04639, EC 3.5.4.16). Catalysed by GTP cyclohydrolase IA: A3K91_1425.
5. 7,8-Dihydroneopterin 3'-triphosphate => 6-Carboxy-5,6,7,8-tetrahydropterin. 7,8-Dihydroneopterin 3'-triphosphate + H2O <=> 6-Carboxy-5,6,7,8-tetrahydropterin + Acetaldehyde + Triphosphate (R09959, EC 4.1.2.50). Catalysed by 6-pyruvoyltetrahydropterin/6-carboxytetrahydropterin synthase: A3K91_1507.
6. 6-Carboxy-5,6,7,8-tetrahydropterin => 7-Carboxy-7-carbaguanine. 6-Carboxy-5,6,7,8-tetrahydropterin <=> 7-Carboxy-7-carbaguanine + Ammonia (R10002, EC 4.3.99.3). Catalysed by 7-carboxy-7-deazaguanine synthase: A3K91_1873.
7. 7-Carboxy-7-carbaguanine => 7-Cyano-7-carbaguanine. 2 ATP + Ammonia + 7-Carboxy-7-carbaguanine <=> 2 AMP + 2 Diphosphate + 7-Cyano-7-carbaguanine (R09978, EC 6.3.4.20). Catalysed by 7-cyano-7-deazaguanine synthase: A3K91_1845.
8. 7-Cyano-7-carbaguanine => 7-Aminomethyl-7-carbaguanine. 7-Aminomethyl-7-carbaguanine + 2 NADP+ <=> 7-Cyano-7-carbaguanine + 2 NADPH + 2 H+ (R07605, EC 1.7.1.13). Catalysed by 7-cyano-7-deazaguanine reductase: A3K91_0543.

[Molybdenum cofactor biosynthesis, GTP => molybdenum cofactor (module M00880, complete in this genome)]
1. GTP => (8S)-3',8-Cyclo-7,8-dihydroguanosine 5'-triphosphate. GTP + S-Adenosyl-L-methionine + Reduced acceptor <=> (8S)-3',8-Cyclo-7,8-dihydroguanosine 5'-triphosphate + 5'-Deoxyadenosine + L-Methionine + Acceptor (R09394, EC 4.1.99.22). Catalysed by GTP 3',8-cyclase: A3K91_0755.
2. (8S)-3',8-Cyclo-7,8-dihydroguanosine 5'-triphosphate => Precursor Z. (8S)-3',8-Cyclo-7,8-dihydroguanosine 5'-triphosphate + H2O <=> Precursor Z + Diphosphate (R11372, EC 4.6.1.17). Catalysed by cyclic pyranopterin monophosphate synthase: A3K91_0758.
3. Precursor Z => Molybdopterin. Precursor Z + 2 Thiocarboxy-[sulfur-carrier protein] <=> Molybdopterin + 2 Sulfur-carrier protein (R09395, EC 2.8.1.12). Catalysed by molybdopterin synthase catalytic subunit: A3K91_0760.
4. Molybdopterin => Adenylated molybdopterin. ATP + Molybdopterin <=> Diphosphate + Adenylated molybdopterin (R09726, EC 2.7.7.75). Catalysed by molybdopterin adenylyltransferase: A3K91_0756.
5. Adenylated molybdopterin => Molybdoenzyme molybdenum cofactor. Adenylated molybdopterin + Molybdate <=> Molybdoenzyme molybdenum cofactor + AMP + H2O (R09735, EC 2.10.1.1). Catalysed by molybdopterin molybdotransferase: A3K91_0754.

[Tetrahydrofolate biosynthesis, GTP => THF (module M00126, partly present)]
1. GTP => Formamidopyrimidine nucleoside triphosphate. Reaction R00428 (A3K91_1425), as in step 1 of module M00988.
2. Formamidopyrimidine nucleoside triphosphate => 2,5-Diaminopyrimidine nucleoside triphosphate. Reaction R05046 (A3K91_1425), as in step 2 of module M00988.
3. 2,5-Diaminopyrimidine nucleoside triphosphate => 2,5-Diamino-6-(5'-triphosphoryl-3',4'-trihydroxy-2'-oxopentyl)-amino-4-oxopyrimidine. Reaction R05048 (A3K91_1425), as in step 3 of module M00988.
4. 2,5-Diamino-6-(5'-triphosphoryl-3',4'-trihydroxy-2'-oxopentyl)-amino-4-oxopyrimidine => 7,8-Dihydroneopterin 3'-triphosphate. Reaction R04639 (A3K91_1425), as in step 4 of module M00988.
5. 7,8-Dihydroneopterin 3'-triphosphate => Dihydroneopterin phosphate. Reaction R04638. No gene is listed for this step.
6. Dihydroneopterin phosphate => 7,8-Dihydroneopterin. Reaction R04621. No gene is listed for this step.
7. 7,8-Dihydroneopterin => 6-(Hydroxymethyl)-7,8-dihydropterin. 7,8-Dihydroneopterin <=> Glycolaldehyde + 6-(Hydroxymethyl)-7,8-dihydropterin (R03504, EC 4.1.2.25). Catalysed by 7,8-dihydroneopterin aldolase/epimerase/oxygenase: A3K91_1179.
8. 6-(Hydroxymethyl)-7,8-dihydropterin => 6-Hydroxymethyl-7,8-dihydropterin diphosphate. ATP + 6-(Hydroxymethyl)-7,8-dihydropterin <=> AMP + 6-Hydroxymethyl-7,8-dihydropterin diphosphate (R03503, EC 2.7.6.3). Catalysed by 2-amino-4-hydroxy-6-hydroxymethyldihydropteridine diphosphokinase: A3K91_1180, A3K91_0152.
9. From the product of step 7: 6-(Hydroxymethyl)-7,8-dihydropterin => Dihydropteroate. 6-(Hydroxymethyl)-7,8-dihydropterin + 4-Aminobenzoate <=> Dihydropteroate + H2O (R03066, EC 2.5.1.15). Catalysed by dihydropteroate synthase: A3K91_2244.
10. From the product of step 8: 6-Hydroxymethyl-7,8-dihydropterin diphosphate => Dihydropteroate. 6-Hydroxymethyl-7,8-dihydropterin diphosphate + 4-Aminobenzoate <=> Diphosphate + Dihydropteroate (R03067, EC 2.5.1.15). Catalysed by dihydropteroate synthase: A3K91_2244.
11. Dihydropteroate => Dihydrofolate. ATP + Dihydropteroate + L-Glutamate <=> ADP + Orthophosphate + Dihydrofolate (R02237, EC 6.3.2.12, 6.3.2.17). Catalysed by dihydrofolate synthase / folylpolyglutamate synthase: A3K91_0553.
12. Dihydrofolate <=> Tetrahydrofolate. Tetrahydrofolate + NAD+ <=> Dihydrofolate + NADH + H+ (R00936, EC 1.5.1.3). Catalysed by dihydrofolate reductase: A3K91_2563. Alternatively: Tetrahydrofolate + NADP+ <=> Dihydrofolate + NADPH + H+ (R00939, EC 1.5.1.3). Catalysed by dihydrofolate reductase: A3K91_2563.

[Further reactions]
GTP => 2,5-Diamino-6-(5-phospho-D-ribosylamino)pyrimidin-4(3H)-one. GTP + 4 H2O <=> Formate + 2,5-Diamino-6-(5-phospho-D-ribosylamino)pyrimidin-4(3H)-one + 2 Orthophosphate (R00425, EC 3.5.4.25). Catalysed by GTP cyclohydrolase II: A3K91_0282; 3,4-dihydroxy 2-butanone 4-phosphate synthase / GTP cyclohydrolase II: A3K91_0122.
7,8-Dihydroneopterin 3'-triphosphate => 6-Pyruvoyltetrahydropterin. 7,8-Dihydroneopterin 3'-triphosphate <=> 6-Pyruvoyltetrahydropterin + Triphosphate (R04286, EC 4.2.3.12). Catalysed by 6-pyruvoyltetrahydropterin/6-carboxytetrahydropterin synthase: A3K91_1507.
7,8-Dihydroneopterin => 7,8-Dihydroxanthopterin. 7,8-Dihydroneopterin + Oxygen <=> 7,8-Dihydroxanthopterin + Formate + Glycolaldehyde (R11037, EC 1.13.11.81). Catalysed by 7,8-dihydroneopterin aldolase/epimerase/oxygenase: A3K91_1179.
7,8-Dihydroneopterin <=> 7,8-Dihydromonapterin (R11073, EC 5.1.99.8). Catalysed by 7,8-dihydroneopterin aldolase/epimerase/oxygenase: A3K91_1179.
Dihydrofolate <=> Folate. Dihydrofolate + NAD+ <=> Folate + NADH + H+ (R02235, EC 1.5.1.3). Catalysed by dihydrofolate reductase: A3K91_2563.
Folate => Tetrahydrofolate. Tetrahydrofolate + 2 NAD+ <=> Folate + 2 NADH + 2 H+ (R00937, EC 1.5.1.3). Catalysed by dihydrofolate reductase: A3K91_2563.
Tetrahydrofolate <=> THF-L-glutamate. ATP + Tetrahydrofolate + L-Glutamate <=> ADP + Orthophosphate + THF-L-glutamate (R00942, EC 6.3.2.17). Catalysed by dihydrofolate synthase / folylpolyglutamate synthase: A3K91_0553.
Folate => Tetrahydrofolate. Tetrahydrofolate + 2 NADP+ <=> Folate + 2 NADPH + 2 H+ (R00940, EC 1.5.1.3). Catalysed by dihydrofolate reductase: A3K91_2563.
Dihydrofolate <=> Folate. Dihydrofolate + NADP+ <=> Folate + NADPH + H+ (R02236, EC 1.5.1.3). Catalysed by dihydrofolate reductase: A3K91_2563.
Tetrahydrobiopterin => 4a-Hydroxytetrahydrobiopterin. L-Phenylalanine + Tetrahydrobiopterin + Oxygen <=> L-Tyrosine + 4a-Hydroxytetrahydrobiopterin (R07211, EC 1.14.16.1). Catalysed by phenylalanine-4-hydroxylase: A3K91_1206.
4a-Hydroxytetrahydrobiopterin => Dihydrobiopterin. 4a-Hydroxytetrahydrobiopterin <=> Dihydrobiopterin + H2O (R04734, EC 4.2.1.96). Catalysed by 4a-hydroxytetrahydrobiopterin dehydratase: A3K91_1207, A3K91_0169.
7,8-Dihydrobiopterin => Tetrahydrobiopterin. Tetrahydrobiopterin + NADP+ <=> 7,8-Dihydrobiopterin + NADPH + H+ (R11765, EC 1.5.1.3, 1.5.1.33). Catalysed by dihydrofolate reductase: A3K91_2563; pteridine reductase: A3K91_1557.
Molybdoenzyme molybdenum cofactor => Guanylyl molybdenum cofactor. Molybdoenzyme molybdenum cofactor + GTP <=> Guanylyl molybdenum cofactor + Diphosphate (R11581, EC 2.7.7.77). Catalysed by molybdenum cofactor guanylyltransferase: A3K91_0757.
Molybdoenzyme molybdenum cofactor => Cytidylyl molybdenum cofactor. Molybdoenzyme molybdenum cofactor + CTP <=> Cytidylyl molybdenum cofactor + Diphosphate (R11582, EC 2.7.7.76). Catalysed by molybdenum cofactor cytidylyltransferase: A3K91_2155.
Chorismate => 4-Amino-4-deoxychorismate. Chorismate + L-Glutamine <=> 4-Amino-4-deoxychorismate + L-Glutamate (R01716, EC 2.6.1.85). Catalysed by para-aminobenzoate synthetase component I: A3K91_2439.
4-Amino-4-deoxychorismate => 4-Aminobenzoate. 4-Amino-4-deoxychorismate <=> 4-Aminobenzoate + Pyruvate (R05553, EC 4.1.3.38). Catalysed by 4-amino-4-deoxychorismate lyase: A3K91_0182.
Biopterin => Tetrahydrobiopterin. Tetrahydrobiopterin + 2 NADP+ <=> Biopterin + 2 NADPH + 2 H+ (R01812, EC 1.5.1.33). Catalysed by pteridine reductase: A3K91_1557.
Biopterin => 7,8-Dihydrobiopterin. 7,8-Dihydrobiopterin + NADP+ <=> Biopterin + NADPH + H+ (R12644, EC 1.5.1.33). Catalysed by pteridine reductase: A3K91_1557.
THF-polyglutamate <=> THF-polyglutamate. ATP + THF-polyglutamate(n) + L-Glutamate <=> ADP + Orthophosphate + THF-polyglutamate(n+1) (R04241, EC 6.3.2.17). Catalysed by dihydrofolate synthase / folylpolyglutamate synthase: A3K91_0553.

[Modules complete in this genome]
Molybdenum cofactor biosynthesis, GTP => molybdenum cofactor (M00880)
PreQ1 biosynthesis, GTP => 7-Aminomethyl-7-deazaguanine (M00988)
